MapMan bin: Protein translocation > chloroplast > thylakoid membrane Tat translocation system > component cpTatC
Species: Lupinus albus
Database: MapMan bin assignment (PLAZA 5.0)
Identifier: 23.1.6.1
Parent bin: Protein translocation > chloroplast > thylakoid membrane Tat translocation system

Genes assigned to this bin (2):
- Lalb_Chr02g0145631
- Lalb_Chr06g0165741
